EMBL GEMs Aeromonas eucrenophila CECT 4224: Sulfur metabolism
Organism: Aeromonas eucrenophila CECT 4224
3 reactions and 4 genes.
The model file names no subsystems; reactions are grouped by the subsystem or pathway that their identifiers have in BiGG, VMH, KEGG or MetaCyc, so a group may be only a fragment of its pathway.

- Aminoacetaldehyde + H2O + Nicotinamide adenine dinucleotide → Glycine + 2 H+ + Nicotinamide adenine dinucleotide - reduced in the cytosol. Aminoacetaldehyde oxidation, encoded by WP_042638100.1 or WP_042639686.1.
- 3 H2O + 3 Nicotinamide adenine dinucleotide phosphate + Methanethiol ⇌ 4 H+ + Methanesulfonate + 3 Nicotinamide adenine dinucleotide phosphate - reduced in the cytosol. Metanesulfonate reductase  NADPH2 (EC 1.8.2.2), no gene assigned.
- 5 H+ + 3 Nicotinamide adenine dinucleotide phosphate - reduced + Sulfite → 3 H2O + Hydrogen sulfide + 3 Nicotinamide adenine dinucleotide phosphate in the cytosol. Sulfite reductase (NADPH2) (EC 1.8.1.2), encoded by WP_042644211.1 and WP_042644213.1.